Glycolysis in Dictyoglomus thermophilum H-6-12

Class: Carbohydrate degradation. Proteins placed by automatic annotation (unreviewed entries).

Sub-pathway: D-glyceraldehyde 3-phosphate and glycerone phosphate from D-glucose
Step 3 of 4: diphosphate--fructose-6-phosphate 1-phosphotransferase (EC 2.7.1.90). Genes: pfp (DICTH_1276, B5YEZ1)
  beta-D-fructose 6-phosphate + diphosphate = beta-D-fructose 1,6-bisphosphate + phosphate + H(+) [RHEA:13613]
Step 3 of 4: 6-phosphofructokinase (EC 2.7.1.11). Genes: pfkA (DICTH_1280, B5YEZ4)
  beta-D-fructose 6-phosphate + ATP = beta-D-fructose 1,6-bisphosphate + ADP + H(+) [RHEA:16109]

Sub-pathway: pyruvate from D-glyceraldehyde 3-phosphate
Step 5 of 5: pyruvate kinase (EC 2.7.1.40). Genes: pyk (DICTH_1686, B5YAM8)
  pyruvate + ATP = phosphoenolpyruvate + ADP + H(+) [RHEA:18157]
